EMBL GEMs Vibrio tasmaniensis LGP32: genome-scale metabolic model of Vibrio tasmaniensis LGP32
Built automatically with CarveMe from the RefSeq genome (Machado et al. 2018, PMID 30192979).

The model has 2042 reactions, 1390 metabolites and 1044 genes. Metabolites by compartment: cytosol 839, periplasm 301, extracellular space 250.
The model file names no subsystems; reactions are grouped by the subsystem or pathway that their identifiers have in BiGG, VMH, KEGG or MetaCyc, so a group may be only a fragment of its pathway.

Subsystems (reactions, genes):
- Exchange and demand reactions: 248, 0
- Transport, Outer Membrane Porin: 196, 7
- Transport, Inner Membrane: 176, 119
- Cofactor and Prosthetic Group Biosynthesis: 160, 160
- Glycerophospholipid metabolism: 149, 24
- Nucleotide Salvage Pathway: 128, 80
- Cell Envelope Biosynthesis: 110, 37
- Alternate Carbon Metabolism: 94, 83
- Transport: 72, 93
- Membrane Lipid Metabolism: 56, 29
- Inorganic Ion Transport and Metabolism: 45, 55
- Lipopolysaccharide Biosynthesis / Recycling: 42, 35
- Transport, extracellular: 41, 34
- Transport, Outer Membrane: 38, 17
- Murein Recycling: 31, 30
- Arginine and proline metabolism: 30, 26
- Oxidative Phosphorylation: 27, 45
- Purine and Pyrimidine Biosynthesis: 22, 23
- Glycolysis / Gluconeogenesis: 21, 32
- Tyrosine, Tryptophan, and Phenylalanine Metabolism: 20, 22
- Methionine Metabolism: 19, 17
- Valine, leucine, and isoleucine metabolism: 16, 15
- Nitrogen metabolism: 14, 16
- Histidine metabolism: 14, 15
- Reactions with no subsystem: 14, 12
- PHAs Metabolism: 14, 1
- Threonine and Lysine Metabolism: 13, 22
- Pentose phosphate pathway: 13, 16
- Cysteine Metabolism: 12, 27
- Glycine and Serine Metabolism: 12, 19
- Murein Biosynthesis: 12, 7
- Pyruvate metabolism: 11, 15
- Citric Acid Cycle: 11, 15
- Folate Metabolism: 11, 8
- Alanine and Aspartate Metabolism: 10, 13
- Fatty Acid Metabolism: 8, 5
- Anaplerotic Reactions: 7, 10
- Lysine metabolism: 6, 4
- Tyrosine metabolism: 5, 4
- Aromatic Compounds Degradation, B Ketoadipate pathway: 5, 2
- 4 hydroxyphenylacetate catabolism: 5, 3
- Amino acids and related molecules: 5, 2
- Glutamate metabolism: 5, 7
- Vitamins and Cofactor Biosynthesis: 4, 2
- Amino Acid Metabolism: 4, 4
- Sulfur metabolism: 4, 4
- Methylglyoxal Metabolism: 4, 7
- Carbohydrates and related molecules: 4, 3
- NAD Metabolism: 4, 3
- Glycerolipid metabolism: 3, 5
- Glyoxylate and dicarboxylate metabolism: 3, 4
- Glycine, serine, alanine, and threonine metabolism: 3, 4
- Fatty acid synthesis: 3, 2
- Galactose metabolism: 2, 1
- Alternate Carbon and Nitrogen source, Amines and Polyamines Metabolism: 2, 2
- Nucleotides: 2, 1
- Riboflavin metabolism: 2, 3
- Biomass and maintenance functions: 2, 3
- Gluconeogenesis: 2, 0
- Respiration: 2, 1
- Aromatic Compound degradation: 2, 1
- Benzoate degradation: 1, 1
- Urea cycle and metabolism of amino groups: 1, 2
- Fatty Acid Degradation: 1, 1
- Propanoate metabolism: 1, 2
- IMP Biosynthesis: 1, 2
- Starch metabolism: 1, 1
- Glycine, serine and threonine metabolism: 1, 1
- Cellulose Metabolism: 1, 1
- Other Amino Acid Metabolism: 1, 3
- Other function: 1, 1
- Pyrimidine metabolism: 1, 1
- Tetrahydrobiopterin: 1, 1
- Pyrimidine catabolism: 1, 1
- Fatty acid activation: 1, 1
- Methane metabolism: 1, 2
- Wood Ljungadhl Pathway: 1, 1
- Phosphate and sulfur: 1, 0
- Iron uptake and metabolism: 1, 3
- Membrane bioenergetics: 1, 1
- Glyoxylate Metabolism: 1, 2
- Glycogen Metabolism: 1, 1
- Calvin cycle/Pentose phosphate pathway: 1, 1
- Glutathione metabolism: 1, 1
- Butanoate metabolism: 1, 1
- Central Metabolism: 1, 1
- Lipids: 1, 2
- Fatty acid elongation: 1, 2
- Starch and sucrose metabolism: 1, 2
- Nucleotide Metabolism: 1, 1
- Polyprenyl Metabolism: 1, 1
- Other: 1, 0
- Nitrite metabolism: 1, 1
- TCA cycle: 1, 1
- Homogentisate Pathway: 1, 1
- Putative Transporters: 1, 1
- Alanine, aspartate and glutamate metabolism: 1, 1
- Oxidoreduction of electron transfer metabolites: 1, 1
- SUCC transport: 1, 1
- FUM transport: 1, 2
- Cofactor and Prosthetic Group Metabolism: 1, 3
- Thiamine metabolism: 1, 1
- Tryptophan metabolism: 1, 3

Biomass reaction Biomass reaction: 0.000215957 10-Formyltetrahydrofolate + 0.497466 L-Alanine + 0.000215957 S-Adenosyl-L-methionine + 0.286451 L-Arginine + 0.233442 L-Asparagine + 0.233442 L-Aspartate + 52.4155 ATP + 0.00504062 Calcium + 0.00504062 Chloride + 0.000557809 Coenzyme A + 9.68419e-05 Co2+ + 0.129292 CTP + 0.000686609 Cu2+ + 0.0886878 L-Cysteine + 0.0253397 DATP + 0.0261638 DCTP + 0.0261638 DGTP + 0.0253397 DTTP + 0.000215957 Flavin adenine dinucleotide oxidized + 0.00650293 Fe2+ + 0.00756142 Fe3+ + 0.254849 L-Glutamine + 0.254849 L-Glutamate + 0.59329 Glycine + 0.208303 GTP + 47.0666 H2O + 0.0917461 L-Histidine + 0.281354 L-Isoleucine + 0.189029 Potassium + 0.436303 L-Leucine + 0.332324 L-Lysine + 0.148832 L-Methionine + 0.00840103 Magnesium + 0.000215957 5,10-Methylenetetrahydrofolate + 0.000669178 Mn2+ + 9.68419e-05 Menaquinol 8 + 0.00177318 Nicotinamide adenine dinucleotide + 0.000432883 Nicotinamide adenine dinucleotide phosphate + 0.179414 L-Phenylalanine + 0.214074 L-Proline + 0.000215957 Pyridoxal 5'-phosphate + 0.000215957 Riboflavin + 0.208977 L-Serine + 0.004201 Sulfate + 0.000215957 5,6,7,8-Tetrahydrofolate + 0.000215957 Thiamine diphosphate + 0.245675 L-Threonine + 0.0550478 L-Tryptophan + 0.133541 L-Tyrosine + 0.0968419 Undecaprenyl-diphospho-N-acetylmuramoyl-(N-acetylglucosamine)-L-ala-D-glu-meso-2,6-diaminopimeloyl-D-ala-D-ala + 0.139553 UTP + 0.409798 L-Valine + 0.000330231 Zinc => 52.2462 ADP + 52.2462 H+ + 52.242 Phosphate + 0.749462 Diphosphate